MapMan bin: Protein modification > phosphorylation > TKL protein kinase superfamily > LRR-XIII protein kinase families > protein kinase (LRR-XIIIb)
Species: Durio zibethinus
Database: MapMan bin assignment (PLAZA 5.0)
Identifier: 18.4.1.13.2
Parent bin: Protein modification > phosphorylation > TKL protein kinase superfamily > LRR-XIII protein kinase families

Genes assigned to this bin (3):
- Duzib084G0899
- Duzib187G0762
- Duzib150G0716
